Sucrose biosynthesis in Oryza sativa Japonica Group

Class: Glycan biosynthesis. Proteins placed by automatic annotation (unreviewed entries).

Sub-pathway: sucrose from D-fructose 6-phosphate and UDP-alpha-D-glucose
Step 1 of 2: sucrose-phosphate synthase (EC 2.4.1.14). Genes: Os02g0184400 (A0A0P0VFT3)
  beta-D-fructose 6-phosphate + UDP-alpha-D-glucose = sucrose 6(F)-phosphate + UDP + H(+) [RHEA:22172]
Step 2 of 2: sucrose-phosphate phosphatase (EC 3.1.3.24). Genes: B7E9R8
  sucrose 6(F)-phosphate + H2O = sucrose + phosphate [RHEA:19289]
